MapMan bin: Lipid metabolism > galactolipid and sulfolipid biosynthesis > phosphatidate phosphatase
Species: Trifolium pratense
Database: MapMan bin assignment (PLAZA 5.0)
Identifier: 5.3.1
Parent bin: Lipid metabolism > galactolipid and sulfolipid biosynthesis

Genes assigned to this bin (7):
TPR.G7330, TPR.G31958, TPR.G39031, TPR.G17545, TPR.G29276, TPR.G36924, TPR.G28113
